Pathway: Protein export - Rhincodon typus (whale shark)
KEGG pathway rtp03060
Organism: Rhincodon typus (whale shark) (Eukaryotes > Animals > other Vertebrates > Cartilaginous fishes)
Derived from the reference map by orthology, which does not show that the pathway is active here.
Class: Genetic Information Processing > Folding, sorting and degradation

Genes:
  get3 (109935917): ATPase GET3 [K01551; EC 7.3.2.7, 7.3.-.-]
  srp14 (109911063): signal recognition particle subunit SRP14 [K03104]
  srp19 (109929962): signal recognition particle subunit SRP19 [K03105]
  srp54 (109926767): signal recognition particle 54 kDa protein [K03106; EC 3.6.5.4]
  srp72 (109934362): signal recognition particle subunit SRP72 [K03108]
  srp9 (125483167): signal recognition particle subunit SRP9 [K03109]
  oxa1l (109926228): YidC/Oxa1 family membrane protein insertase [K03217]
  sec61g (109913151): protein transport protein Sec61 subunit gamma [K07342]
  sec61b (109911405): protein transport protein Sec61 subunit beta [K09481]
  hspa5 (109913839): endoplasmic reticulum chaperone BiP [K09490; EC 5.6.1.10]
  sec63 (109929801): translocation protein SEC63 homolog [K09540]
  immp1l (109916222): mitochondrial inner membrane protease subunit 1 [K09647; EC 3.4.21.-]
  immp2l (109917603): mitochondrial inner membrane protease subunit 2 [K09648; EC 3.4.21.-]
  109921354: protein transport protein Sec61 subunit alpha-like 1 [K10956]
  109929694: protein transport protein Sec61 subunit alpha isoform X1 [K10956]
  srprb (109917590): signal recognition particle receptor subunit beta [K12272]
  sec62 (109935744): translocation protein SEC62 [K12275]
  spcs1 (109919879): signal peptidase complex subunit 1 [K12946; EC 3.4.-.-]
  spcs2 (109921118): signal peptidase complex subunit 2 [K12947; EC 3.4.-.-]
  spcs3 (109917847): signal peptidase complex subunit 3 [K12948; EC 3.4.-.-]
  sec11a (109915902): signal peptidase complex catalytic subunit SEC11A [K13280; EC 3.4.21.89]
  srpra (109924122): signal recognition particle receptor subunit alpha [K13431]
  109912731: small glutamine-rich tetratricopeptide repeat-containing protein alpha [K16365]
  get1 (109910420): guided entry of tail-anchored proteins factor 1 isoform X1 [K22384]
  get4 (109927796): Golgi to ER traffic protein 4 homolog [K23387]
  bag6l (109936080): large proline-rich protein BAG6 isoform X4 [K23390]
  tmem208 (109937338): SRP-independent targeting protein 2 [K27164]
